One subsystem of Path2Models BMID000000142422, a genome-scale metabolic model of Brucella suis biovar 1 (strain 1330): 1 reaction and 1 gene.
The model assigns no subsystems; reactions are grouped by the KEGG pathway of their KEGG reaction, so a group may be only a fragment of its pathway. Arrows are two-way because the pipeline did not curate directions.

reaction | equation | compartment | EC | gene rule | PMID
Toluene,NADPH:oxogen oxidoreductase (3-hydroxylating) | H2O + 3-phenylphenol + NADP(+) ⇌ H(+) + dioxygen + NADPH + toluene | intracellular | 1.14.13.- | BS1330_I1694 | -

Subsystem: Toluene degradation